A KEGG organism pathway
Organism: Dipodomys spectabilis (banner-tailed kangaroo rat) (Eukaryotes > Animals > Mammals > Rodents)
The steps and any description are KEGG's general ones. This genome's genes are matched to them by orthology.

Interactions and regulation (reference wiring, genes placed by orthology)
  122124704 [RLN1_2] activates Rxfp1.
  Rxfp1 binds Gnao1, 122124612 [GNAS]/122124614 [GNAS] and Gnai2/Gnai3/Gnai1.
  Gnao1 inhibits Adcy5.
  Gnao1 binds Gnb1 group (Gnb1, Gnb2, Gnb4, Gnb5, Gng2, Gng3, Gng4, Gng5, Gng7, Gng8, Gng10, Gng11, Gng12, Gng13, Gngt1, Gngt2, 122115548 [GNG5], 122115891 [GNG5], 122122831 [GNG5], 122104437 [GNG10], 122113091 [GNG10]).
  Adcy5 activates 3',5'-Cyclic AMP.
  3',5'-Cyclic AMP activates Prkacb/Prkaca.
  Prkacb/Prkaca activates Creb1 group (Creb1, Atf2, Atf4, Creb3l3, Creb3l1, Creb3l2, Creb3l4, Creb3, Creb5, Atf6b) and Nfkbia by phosphorylation.
  Creb1 group induces expression of Vegfa group (Vegfa, Vegfb, Vegfd, Vegfc).
  Nfkbia dissociates from Nfkb1/Rela.
  Nfkb1/Rela induces expression of Vegfa group, Nos2 and Mmp2/Mmp9.
  Gnb1 group activates Pik3cb group (Pik3cb, Pik3ca, Pik3cd, Pik3r2, Pik3r1, 122123339 [PIK3CA_B_D], 122108047 [PIK3R1_2_3]).
  Pik3cb group activates Phosphatidylinositol-3,4,5-trisphosphate.
  Pik3cb group indirectly activates Raf1.
  Phosphatidylinositol-3,4,5-trisphosphate activates Akt2/Akt1/Akt3 and Prkcz.
  Prkcz indirectly activates Adcy5.
  Akt2/Akt1/Akt3 activates Nos3 by phosphorylation.
  Nos3 activates Nitric oxide.
  Nitric oxide indirectly induces expression of Mmp1, Mmp9, Mmp2 and Mmp13.
  Nitric oxide inhibits Smad2.
  Smad2 induces expression of Acta2 and Col1a1 group (Col1a1, Col1a2, Col3a1, Col4a3, Col4a4, Col4a6, Col4a5, Col4a1, Col4a2).
  Raf1 activates Map2k1/Map2k2 by phosphorylation.
  Map2k1/Map2k2 activates Mapk1/Mapk3 by phosphorylation.
  Mapk1/Mapk3 indirectly induces expression of Vegfa group, Mmp2/Mmp9 and Nos1.
  122124612 [GNAS]/122124614 [GNAS] activates Adcy5.
  122124612 [GNAS]/122124614 [GNAS] binds Gnb1 group.
  Gnai2/Gnai3/Gnai1 binds Gnb1 group.
  Mmp2 activates Edn1.
  Edn1 activates Ednrb.
  Ednrb binds Gnao1 and Gnai2/Gnai3/Gnai1.
  Mmp9 activates Edn1.
  Nos1 activates Nitric oxide.
  Nos2 activates Nitric oxide.
  Tgfb1 activates the complex of Tgfbr1 + Tgfbr2.
  The complex of Tgfbr1 + Tgfbr2 activates Smad2.
  122124704 [RLN1_2] activates Rxfp2.
  Rxfp2 binds Gnao1 and 122124612 [GNAS]/122124614 [GNAS].
  Gnao1 inhibits Adcy1 group (Adcy1, Adcy2, Adcy3, Adcy4, Adcy5, Adcy6, Adcy7, Adcy8, Adcy9).
  Adcy1 group activates 3',5'-Cyclic AMP.
  122124612 [GNAS]/122124614 [GNAS] activates Adcy1 group.
  Insl3 activates Rxfp2.
  Rln3 activates Rxfp3.
  Rxfp3 binds Gnao1, Gnai2/Gnai3/Gnai1 and Arrb2/Arrb1.
  Rxfp3 indirectly activates Egfr.
  Gnb1 group activates Plcb3 group (Plcb3, Plcb2, Plcb1, Plcb4).
  Plcb3 group indirectly activates Prkca.
  Prkca indirectly activates Nfkbia.
  Prkca activates Map2k4/Map2k7 and Hras/Kras/Nras.
  Hras/Kras/Nras activates Raf1.
  Mapk1/Mapk3 activates Jun/Fos.
  Map2k4/Map2k7 activates Mapk13/Mapk14/Mapk12 and Mapk10/Mapk9/Mapk8 by phosphorylation.
  Mapk10/Mapk9/Mapk8 activates Jun/Fos by phosphorylation.
  Mapk13/Mapk14/Mapk12 activates Jun/Fos by phosphorylation.
  Pik3cb group activates Src.
  Src activates Shc1 group (Shc1, Shc2, Shc3, Shc4).
  Shc1 group activates Sos1/Sos2.
  Sos1/Sos2 activates Hras/Kras/Nras.
  Gnai2/Gnai3/Gnai1 inhibits Adcy1 group.
  Egfr activates Grb2.
  Grb2 activates Shc1 group.
  Insl5 activates Rxfp4.
  Rxfp4 binds Gnao1, Gnai2/Gnai3/Gnai1 and Gna15.
  Gna15 activates Plcb3 group.
  Plcb3 group activates D-myo-Inositol 1,4,5-trisphosphate and Diacylglycerol.

Genes
  Pik3cb (122095294): phosphatidylinositol 4,5-bisphosphate 3-kinase catalytic subunit beta isoform [K00922; EC 2.7.1.153]
  Pik3ca (122107232): phosphatidylinositol 4,5-bisphosphate 3-kinase catalytic subunit alpha isoform [K00922; EC 2.7.1.153]
  Pik3cd (122121501): phosphatidylinositol 4,5-bisphosphate 3-kinase catalytic subunit delta isoform isoform X1 [K00922; EC 2.7.1.153]
  122123339: phosphatidylinositol 4,5-bisphosphate 3-kinase catalytic subunit delta isoform-like [K00922; EC 2.7.1.153]
  Mmp1 (122110407): interstitial collagenase [K01388; EC 3.4.24.7]
  Mmp2 (122116321): 72 kDa type IV collagenase [K01398; EC 3.4.24.24]
  Mmp9 (122120286): matrix metalloproteinase-9 [K01403; EC 3.4.24.35]
  Nfkb1 (122127164): nuclear factor NF-kappa-B p105 subunit isoform X1 [K02580]
  Pik3r2 (122100872): LOW QUALITY PROTEIN: phosphatidylinositol 3-kinase regulatory subunit beta [K02649]
  122108047: phosphoinositide-3-kinase regulatory subunit alpha/beta/delta [K02649]
  Pik3r1 (122117343): phosphatidylinositol 3-kinase regulatory subunit alpha isoform X1 [K02649]
  Prkca (122128350): protein kinase C alpha type [K02677; EC 2.7.11.13]
  Hras (122095011): GTPase HRas isoform X1 [K02833]
  Sos1 (122104519): son of sevenless homolog 1 isoform X1 [K03099]
  Sos2 (122106484): son of sevenless homolog 2 [K03099]
  Ednrb (122112756): endothelin receptor type B [K04198]
  Rxfp1 (122097816): relaxin family peptide receptor 1 [K04306]
  Rxfp2 (122112745): relaxin family peptide receptor 2 [K04307]
  Prkacb (122104508): cAMP-dependent protein kinase catalytic subunit beta isoform X1 [K04345; EC 2.7.11.11]
  Prkaca (122119798): cAMP-dependent protein kinase catalytic subunit alpha isoform X1 [K04345; EC 2.7.11.11]
  Gng12 (122104327): guanine nucleotide-binding protein G(I)/G(S)/G(O) subunit gamma-12 [K04347]
  Egfr (122112209): epidermal growth factor receptor isoform X1 [K04361; EC 2.7.10.1]
  Grb2 (122128376): growth factor receptor-bound protein 2 isoform X1 [K04364]
  Raf1 (122107826): RAF proto-oncogene serine/threonine-protein kinase isoform X1 [K04366; EC 2.7.11.1]
  Map2k1 (122114391): dual specificity mitogen-activated protein kinase kinase 1 isoform X1 [K04368; EC 2.7.12.2]
  Map2k2 (122099331): dual specificity mitogen-activated protein kinase kinase 2 [K04369; EC 2.7.12.2]
  Mapk1 (122095844): mitogen-activated protein kinase 1 [K04371; EC 2.7.11.24]
  Mapk3 (122096287): mitogen-activated protein kinase 3 [K04371; EC 2.7.11.24]
  Atf4 (122123666): cyclic AMP-dependent transcription factor ATF-4 [K04374]
  Fos (122118881): proto-oncogene c-Fos [K04379]
  Tgfbr2 (122096026): TGF-beta receptor type-2 [K04388; EC 2.7.11.30]
  Map2k4 (122119529): dual specificity mitogen-activated protein kinase kinase 4 isoform X1 [K04430; EC 2.7.12.2]
  Map2k7 (122119668): dual specificity mitogen-activated protein kinase kinase 7 isoform X1 [K04431; EC 2.7.12.2]
  Arrb2 (122108635): beta-arrestin-2 isoform X1 [K04439]
  Arrb1 (122114172): beta-arrestin-1 isoform X1 [K04439]
  Mapk10 (122097824): mitogen-activated protein kinase 10 isoform X1 [K04440; EC 2.7.11.24]
  Mapk9 (122115378): mitogen-activated protein kinase 9 isoform X1 [K04440; EC 2.7.11.24]
  Mapk8 (122116492): mitogen-activated protein kinase 8 isoform X1 [K04440; EC 2.7.11.24]
  Mapk13 (122111502): mitogen-activated protein kinase 13 [K04441; EC 2.7.11.24]
  Mapk14 (122111503): mitogen-activated protein kinase 14 isoform X1 [K04441; EC 2.7.11.24]
  Mapk12 (122123649): mitogen-activated protein kinase 12 isoform X1 [K04441; EC 2.7.11.24]
  Jun (122108943): transcription factor AP-1 [K04448]
  Atf2 (122120051): LOW QUALITY PROTEIN: cyclic AMP-dependent transcription factor ATF-2 [K04450]
  Akt2 (122097416): RAC-beta serine/threonine-protein kinase [K04456; EC 2.7.11.1]
  Akt1 (122101263): RAC-alpha serine/threonine-protein kinase [K04456; EC 2.7.11.1]
  Akt3 (122126696): RAC-gamma serine/threonine-protein kinase isoform X1 [K04456; EC 2.7.11.1]
  Smad2 (122104270): mothers against decapentaplegic homolog 2 [K04500]
  Gnao1 (122116328): guanine nucleotide-binding protein G(o) subunit alpha isoform X1 [K04534]
  Gnb1 (122127332): guanine nucleotide-binding protein G(I)/G(S)/G(T) subunit beta-1 [K04536]
  Gnb2 (122113749): guanine nucleotide-binding protein G(I)/G(S)/G(T) subunit beta-2 [K04537]
  Gnb4 (122099244): guanine nucleotide-binding protein subunit beta-4 [K04538]
  Gnb5 (122114508): guanine nucleotide-binding protein subunit beta-5 [K04539]
  Gng3 (122105120): guanine nucleotide-binding protein G(I)/G(S)/G(O) subunit gamma-3 [K04540]
  Gng4 (122113060): guanine nucleotide-binding protein G(I)/G(S)/G(O) subunit gamma-4 [K04541]
  Gng5 (122105860): guanine nucleotide-binding protein G(I)/G(S)/G(O) subunit gamma-5 [K04542]
  122115548: guanine nucleotide-binding protein G(I)/G(S)/G(O) subunit gamma-5-like [K04542]
  122115891: guanine nucleotide-binding protein G(I)/G(S)/G(O) subunit gamma-5-like [K04542]
  122122831: guanine nucleotide-binding protein G(I)/G(S)/G(O) subunit gamma-5-like [K04542]
  Gng7 (122099305): guanine nucleotide-binding protein G(I)/G(S)/G(O) subunit gamma-7 [K04543]
  Gng8 (122125901): guanine nucleotide-binding protein G(I)/G(S)/G(O) subunit gamma-8 [K04544]
  122104437: guanine nucleotide-binding protein G(I)/G(S)/G(O) subunit gamma-10 [K04545]
  122113091: guanine nucleotide-binding protein G(I)/G(S)/G(O) subunit gamma-10 [K04545]
  Gng10 (122121653): guanine nucleotide-binding protein G(I)/G(S)/G(O) subunit gamma-10 [K04545]
  Gng11 (122111861): guanine nucleotide-binding protein G(I)/G(S)/G(O) subunit gamma-11 [K04546]
  Gng13 (122101888): guanine nucleotide-binding protein G(I)/G(S)/G(O) subunit gamma-13 [K04547]
  Gngt1 (122111933): guanine nucleotide-binding protein G(T) subunit gamma-T1 [K04548]
  Gngt2 (122102139): guanine nucleotide-binding protein G(I)/G(S)/G(O) subunit gamma-T2 [K04549]
  Gnai2 (122095572): guanine nucleotide-binding protein G(i) subunit alpha-2 [K04630]
  Gnai3 (122105366): guanine nucleotide-binding protein G(i) subunit alpha-3 [K04630]
  Gnai1 (122111882): guanine nucleotide-binding protein G(i) subunit alpha-1 [K04630]
  122124612: guanine nucleotide-binding protein G(s) subunit alpha isoform X1 [K04632]
  122124614: neuroendocrine secretory protein 55-like [K04632]
  Gna15 (122099353): guanine nucleotide-binding protein subunit alpha-15 [K04637]
  Tgfbr1 (122121204): TGF-beta receptor type-1 [K04674; EC 2.7.11.30]
  Nfkbia (122106511): NF-kappa-B inhibitor alpha [K04734]
  Rela (122105094): transcription factor p65 isoform X1 [K04735]
  Vegfa (122101493): vascular endothelial growth factor A [K05448]
  Vegfd (122108520): vascular endothelial growth factor D [K05449]
  Vegfc (122126084): vascular endothelial growth factor C [K05449]
  Src (122120491): proto-oncogene tyrosine-protein kinase Src [K05704; EC 2.7.10.2]
  Plcb3 (122105124): 1-phosphatidylinositol 4,5-bisphosphate phosphodiesterase beta-3 [K05858; EC 3.1.4.11]
  Plcb2 (122114401): 1-phosphatidylinositol 4,5-bisphosphate phosphodiesterase beta-2 isoform X1 [K05858; EC 3.1.4.11]
  Plcb1 (122120299): 1-phosphatidylinositol 4,5-bisphosphate phosphodiesterase beta-1 isoform X1 [K05858; EC 3.1.4.11]
  Plcb4 (122120360): 1-phosphatidylinositol 4,5-bisphosphate phosphodiesterase beta-4 [K05858; EC 3.1.4.11]
  Creb1 (122107322): cyclic AMP-responsive element-binding protein 1 isoform X1 [K05870]
  Col1a1 (122103391): collagen alpha-1(I) chain [K06236]
  Col1a2 (122111833): collagen alpha-2(I) chain isoform X1 [K06236]
  Col4a3 (122107363): collagen alpha-3(IV) chain [K06237]
  Col4a4 (122107567): collagen alpha-4(IV) chain [K06237]
  Col4a6 (122116362): collagen alpha-6(IV) chain [K06237]
  Col4a5 (122116370): collagen alpha-5(IV) chain isoform X1 [K06237]
  Col4a1 (122122732): collagen alpha-1(IV) chain [K06237]
  Col4a2 (122122758): collagen alpha-2(IV) chain [K06237]
  Shc1 (122109169): SHC-transforming protein 1 isoform X1 [K06279]
  Gng2 (122106523): guanine nucleotide-binding protein G(I)/G(S)/G(O) subunit gamma-2 [K07826]
  Kras (122098841): GTPase KRas isoform X1 [K07827]
  Nras (122118367): GTPase NRas [K07828]
  Mmp13 (122110309): matrix metalloproteinase-13 (collagenase 3) [K07994; EC 3.4.24.-]
  Adcy1 (122128067): adenylate cyclase type 1 [K08041; EC 4.6.1.1]
  Adcy2 (122120987): adenylate cyclase type 2 [K08042; EC 4.6.1.1]
  Adcy3 (122122500): adenylate cyclase type 3 isoform X1 [K08043; EC 4.6.1.1]
  Adcy4 (122113375): adenylate cyclase type 4 [K08044; EC 4.6.1.1]
  Adcy5 (122097950): adenylate cyclase type 5 [K08045; EC 4.6.1.1]
  Adcy6 (122106258): adenylate cyclase type 6 isoform X1 [K08046; EC 4.6.1.1]
  Adcy7 (122119361): adenylate cyclase type 7 isoform X1 [K08047; EC 4.6.1.1]
  Adcy8 (122125337): adenylate cyclase type 8 isoform X1 [K08048; EC 4.6.1.1]
  Adcy9 (122123783): adenylate cyclase type 9 isoform X1 [K08049; EC 4.6.1.1]
  Rxfp3 (122116941): relaxin family peptide receptor 3 [K08397]
  Rxfp4 (122109748): relaxin family peptide receptor 4 [K08398]
  Creb5 (122112193): cyclic AMP-responsive element-binding protein 5 [K09047]
  Creb3l3 (122099328): cyclic AMP-responsive element-binding protein 3-like protein 3 [K09048]
  Creb3l1 (122105011): cyclic AMP-responsive element-binding protein 3-like protein 1 isoform X1 [K09048]
  Creb3l2 (122105949): cyclic AMP-responsive element-binding protein 3-like protein 2 isoform X1 [K09048]
  Creb3l4 (122109534): cyclic AMP-responsive element-binding protein 3-like protein 4 [K09048]
  Creb3 (122122893): cyclic AMP-responsive element-binding protein 3 isoform X1 [K09048]
  Atf6b (122111396): LOW QUALITY PROTEIN: cyclic AMP-dependent transcription factor ATF-6 beta [K09049]
  Acta2 (122115806): actin, aortic smooth muscle [K12313]
  Nos1 (122099033): nitric oxide synthase, brain [K13240; EC 1.14.13.39]
  Nos2 (122120264): nitric oxide synthase, inducible [K13241; EC 1.14.13.39]
  Nos3 (122105913): nitric oxide synthase, endothelial [K13242; EC 1.14.13.39]
  Tgfb1 (122097410): transforming growth factor beta-1 proprotein [K13375]
  Edn1 (122106993): endothelin-1 [K16366]
  Vegfb (122104926): vascular endothelial growth factor B isoform X1 [K16858]
  Shc2 (122122823): SHC-transforming protein 2 [K17447]
  Shc3 (122113790): SHC-transforming protein 3 [K17448]
  Shc4 (122114464): LOW QUALITY PROTEIN: SHC-transforming protein 4 [K17449]
  Prkcz (122127324): protein kinase C zeta type [K18952; EC 2.7.11.13]
  Col3a1 (122115010): collagen alpha-1(III) chain isoform X1 [K19720]
  122124704: relaxin 1/2 [K21998]
  Insl3 (122100854): insulin-like 3 [K21999]
  Rln3 (122119978): relaxin 3 [K22000]
  Insl5 (122107773): insulin-like 5 [K22001]

This pathway is Relaxin signaling pathway - Dipodomys spectabilis (banner-tailed kangaroo rat).
KEGG pathway dsp04926
Class: Organismal Systems > Endocrine system
